glycine cleavage

Organism: Zea mays B97
Source: MaizeGDB_E2P2_B97 E2P2 pathway table (computationally predicted pathway/genome database)

Identifier: GLYCLEAV-PWY
Synonyms: glycine cleavage system; glycine decarboxylase complex; gcv system; glycine cleavage complex
Pathway class: Glycine Degradation
Evidence in the reference record: experimental

Summary (from the reference record of this pathway):
General Background 2-oxo acid dehydrogenase complexes convert 2-oxo acids to the corresponding acyl-CoA derivatives and produce NADH and CO2 in an irreversible reaction. Five members of this family are known at present, including the pyruvate dehydrogenase complex (PDHC), the 2-oxoglutarate dehydrogenase complex (OGDHC), the branched-chain α-keto acid dehydrogenase complex (BCDHC), the glycine cleavage complex (GDHC - this pathway), and the acetoin dehydrogenase complex (ADHC). They all function at strategic points in (usually aerobic) catabolic pathways and are subject to stringent control [PMID 9655933]. With the exception of GDHC, the 2-oxo acid dehydrogenase complexes share a common structure. They consist of three main components, namely a 2-oxo acid dehydrogenase (E1), a dihydrolipoamide acyltransferase (E2), and dihydrolipoamide dehydrogenase (E3). In Gram-positive bacteria and mitochondria, the E1 component is a heterodimer composed of two subunits, while in Gram-negative bacteria it is made of a single type of subunit. In all cases described so far, many copies of each subunit assemble to form the full complex. For example, the Escherichia coli K-12 pyruvate dehydrogenase comprises 24, 24, and 12 units of the E1, E2, and E3 components, respectively. The core of the complex is made of either 24 (Gram-negative bacteria) or 60 (mitochondria) E2 units, which contain the lipoyl active site in the form of lipoyllysine, as well as binding sites for the other two subunits. E1, which contains a thiamine diphosphate cofactor, catalyzes the binding of the 2-oxo acid to the lipoyl group of E2, which then transfers an acyl group (the nature of the acyl group depends on the particular enzyme) to coenzyme A, forming an acyl-CoA. During this transfer, the lipoyl group is reduced to dihydrolipoyl. E3 then transfers the protons to NAD, forming NADH and restoring the dihydrolipoyllysine group back to lipoyllysine. Cryoelectron microscopy of PDHC from Geobacillus stearothermophilus [PMID 12411477] and ox kidney [PMID 11752427] has revealed that the E2 inner core is surrounded by an outer shell of E1 and E3 components, with the lipoyl domains confined to the annular space between them where they must make successive journeys between the three types of active sites (E1-E3), which are physically far apart [PMID 12795594]. About This Pathway In eukaryotes the mitochondrial glycine cleavage complex (glycine decarboxylase complex) is a loosely-associated multienzyme complex that catalyzes the oxidative cleavage of glycine to carbon dioxide, ammonia, and a methylene group, in a multistep reaction (in [PMID 15791207]). The methylene group, carried by 5,10-methylenetetrahydropteroyl mono-L-glutamate, enters cellular one-carbon metabolism. In mammals, it is the primary pathway for glycine catabolism [PMID 6402507]. The glycine cleavage complex is composed of four different proteins: the P-protein (EC 1.4.4.2, glycine dehydrogenase (aminomethyl-transferring)); the T-protein (EC 2.1.2.10, aminomethyltransferase); the L-protein (EC 1.8.1.4, dihydrolipoyl dehydrogenase); and the H-protein (lipoyl-carrier protein, a non-enzyme that contains a lipoyl group that interacts successively with the three other components of the complex during the enzymatic reactions. The L-protein (also known as the E3 component) also participates in the pyruvate decarboxylation to acetyl CoA, the 2-oxoglutarate decarboxylation to succinyl-CoA, and the 2-oxoisovalerate decarboxylation to isobutanoyl-CoA multienzyme systems. In plants, this complex is known as the glycine decarboxylase complex and functions in photorespiration. Its components from the mitochondria of Pisum sativum (pea) leaf have been extensively studied [PMID 3080433] and reviewed in [PMID 11286922]. In vertebrates, the components of the glycine cleavage complex from Gallus gallus (chicken) have been well studied [PMID 1993704, 1526969, 1993703]. The glycine cleavage complex is also present in bacteria as shown here for the Escherichia coli glycine cleavage system [PMID 11495998]. In addition, components of the glycine cleavage complex have been characterized in archaea including the T-protein from Pyrococcus horikoshii [PMID 15272174] and the L-protein from halophilic archaebacteria [PMID 6426463, 8655478] (although the role of the L-protein in glycine metabolism in halophiles is unclear [PMID 8655478]). In yeast, studies have been done on the regulation of genes encoding components of the glycine cleavage complex [PMID 12702322]. In humans, non-ketotic hyperglycinemia results from deficiency-causing mutations in the genes encoding P-protein, or T-protein. This autosomal recessively inherited disorder results in accumulation of large amounts of glycine in body fluids such as plasma and cerebrospinal fluid, causing severe neurological symptoms [PMID 16450403] and in [PMID 16051266]. Mutations in gene DLD that encodes L-protein can result in lipoamide dehydrogenase deficiency, a disease with multiple physiological symptoms and significant morbidity [PMID 9934985]. Crystal structures of the components of the glycine cleavage complex have been determined from plant, animal, and bacterial sources. References include: P-protein [PMID 15791207], T-protein [PMID 15272174, 16051266], L-protein [PMID 10806386], and H-protein [PMID 10806386]. The reactions of the glycine cleavage complex are reversible, and also provide a route for glycine biosynthesis (see MetaCyc pathway glycine biosynthesis II).

Reaction steps:
1. glycine + a [glycine-cleavage complex H protein] N6-[(R)-lipoyl]-L-lysine + H+ <=> a [glycine-cleavage complex H protein] N6-aminomethyldihydrolipoyl-L-lysine + CO2 (EC 1.4.4.2; GCVP-RXN)
   enzyme: glycine dehydrogenase (aminomethyl-transferring), encoded by Zm00018ab275340, Zm00018ab426100
   follows step 3
2. a [glycine-cleavage complex H protein] N6-aminomethyldihydrolipoyl-L-lysine + a tetrahydrofolate <=> a [glycine-cleavage complex H protein] N6-dihydrolipoyl-L-lysine + a 5,10-methylenetetrahydrofolate + ammonium (EC 2.1.2.10; GCVT-RXN)
   enzyme: aminomethyltransferase, encoded by Zm00018ab072190
3. a [glycine-cleavage complex H protein] N6-dihydrolipoyl-L-lysine + NAD+ <=> a [glycine-cleavage complex H protein] N6-[(R)-lipoyl]-L-lysine + NADH + H+ (EC 1.8.1.4; RXN-8629)
   enzyme: dihydrolipoyl dehydrogenase, encoded by Zm00018ab135190, Zm00018ab296070, Zm00018ab357410, Zm00018ab357760, Zm00018ab362570

Genes (8): Zm00018ab275340, Zm00018ab426100, Zm00018ab072190, Zm00018ab135190, Zm00018ab296070, Zm00018ab357410, Zm00018ab357760, Zm00018ab362570
